A KEGG organism pathway
Organism: Bergeyella cardium (Prokaryotes > Bacteria > Bacteroidota > Bergeyella)
Derived from the reference map by orthology, which does not show that the pathway is active here.

## Reactions
- 2-Hydroxy-6-ketononatrienedioate => 2-Hydroxy-2,4-pentadienoate. 2-Hydroxy-6-ketononatrienedioate + H2O <=> 2-Hydroxy-2,4-pentadienoate + Fumarate (R06789, EC 3.7.1.14). Catalysed by 2-hydroxy-6-oxonona-2,4-dienedioate hydrolase: DBX24_03265.
- 2-Hydroxy-6-oxonona-2,4-diene-1,9-dioate => Succinate + 2-Hydroxy-2,4-pentadienoate. 2-Hydroxy-2,4-pentadienoate + Succinate <=> 2-Hydroxy-6-oxonona-2,4-diene-1,9-dioate + H2O (R02603, EC 3.7.1.14). Catalysed by 2-hydroxy-6-oxonona-2,4-dienedioate hydrolase: DBX24_03265.
- Phenylpyruvate <=> L-Phenylalanine. L-Phenylalanine + 2-Oxoglutarate <=> Phenylpyruvate + L-Glutamate (R00694, EC 2.6.1.1). Catalysed by aspartate aminotransferase: DBX24_01475, DBX24_02120.

The pathway described above: Phenylalanine metabolism - Bergeyella cardium
KEGG pathway bcad00360
Class: Metabolism > Amino acid metabolism
